Fatty acid beta-oxidation in Urocitellus parryii

Class: Lipid metabolism. Proteins placed by automatic annotation (unreviewed entries).

Member: carnitine O-palmitoyltransferase (EC 2.3.1.21). Genes: CPT1A (A0A8D2GZQ6), CPT1B (A0A8D2H7U7)
  (R)-carnitine + hexadecanoyl-CoA = O-hexadecanoyl-(R)-carnitine + CoA [RHEA:12661]
  succinyl-CoA + L-lysyl-[protein] = N(6)-succinyl-L-lysyl-[protein] + CoA + H(+) [RHEA:16261]
Member: carnitine O-palmitoyltransferase (EC 2.3.1.21); carnitine O-octanoyltransferase (EC 2.3.1.137). Genes: CPT2 (A0A8D2I8H5)
  (R)-carnitine + hexadecanoyl-CoA = O-hexadecanoyl-(R)-carnitine + CoA [RHEA:12661]
  octanoyl-CoA + (R)-carnitine = O-octanoyl-(R)-carnitine + CoA [RHEA:17177]
  4,8-dimethylnonanoyl-CoA + (R)-carnitine = O-4,8-dimethylnonanoyl-(R)-carnitine + CoA [RHEA:44860]
  (R)-carnitine + (9Z)-octadecenoyl-CoA = O-(9Z)-octadecenoyl-(R)-carnitine + CoA [RHEA:44856]
  tetradecanoyl-CoA + (R)-carnitine = O-tetradecanoyl-(R)-carnitine + CoA [RHEA:44832]
  (5Z)-tetradecenoyl-CoA + (R)-carnitine = O-(5Z)-tetradecenoyl-(R)-carnitine + CoA [RHEA:44852]
  eicosanoyl-CoA + (R)-carnitine = O-eicosanoyl-(R)-carnitine + CoA [RHEA:44844]
  decanoyl-CoA + (R)-carnitine = O-decanoyl-(R)-carnitine + CoA [RHEA:44828]
  (R)-carnitine + octadecanoyl-CoA = O-octadecanoyl-(R)-carnitine + CoA [RHEA:44840]
  dodecanoyl-CoA + (R)-carnitine = O-dodecanoyl-R-carnitine + CoA [RHEA:40279]
  (9Z)-tetradecenoyl-CoA + (R)-carnitine = O-(9Z)-tetradecenoyl-(R)-carnitine + CoA [RHEA:44848]
Member: enoyl-CoA hydratase (EC 4.2.1.17); long-chain-3-hydroxyacyl-CoA dehydrogenase (EC 1.1.1.211). Genes: ENSUPAG00010004308.1 (A0A8D2H1I2)
  a (3S)-3-hydroxyacyl-CoA = a (2E)-enoyl-CoA + H2O [RHEA:16105]
  a 4-saturated-(3S)-3-hydroxyacyl-CoA = a (3E)-enoyl-CoA + H2O [RHEA:20724]
  (3S)-hydroxyhexadecanoyl-CoA + NAD(+) = 3-oxohexadecanoyl-CoA + NADH + H(+) [RHEA:31159]
  (3S)-hydroxydecanoyl-CoA + NAD(+) = 3-oxodecanoyl-CoA + NADH + H(+) [RHEA:31187]
  (3S)-hydroxyhexadecanoyl-CoA = (2E)-hexadecenoyl-CoA + H2O [RHEA:31163]
  (3S)-hydroxyoctanoyl-CoA + NAD(+) = 3-oxooctanoyl-CoA + NADH + H(+) [RHEA:31195]
  (3S)-3-hydroxydodecanoyl-CoA + NAD(+) = 3-oxododecanoyl-CoA + NADH + H(+) [RHEA:31179]
  (3S)-hydroxytetradecanoyl-CoA + NAD(+) = 3-oxotetradecanoyl-CoA + NADH + H(+) [RHEA:31167]
  (3S)-3-hydroxydodecanoyl-CoA = (2E)-dodecenoyl-CoA + H2O [RHEA:31075]
  (3S)-hydroxyoctanoyl-CoA = (2E)-octenoyl-CoA + H2O [RHEA:31199]
  1'-[1,2-di-(9Z,12Z-octadecadienoyl)-sn-glycero-3-phospho]-3'-[1-(9Z,12Z-octadecadienoyl)-sn-glycero-3-phospho]-glycerol + (9Z,12Z)-octadecadienoyl-CoA = 1',3'-bis-[1,2-di-(9Z,12Z-octadecadienoyl)-sn-glycero-3-phospho]-glycerol + CoA [RHEA:43672]
  a long-chain (3S)-3-hydroxy fatty acyl-CoA + NAD(+) = a long-chain 3-oxo-fatty acyl-CoA + NADH + H(+) [RHEA:52656]
  1'-[1,2-di-(9Z,12Z-octadecadienoyl)-sn-glycero-3-phospho]-3'-[1-(9Z,12Z-octadecadienoyl)-sn-glycero-3-phospho]-glycerol + (9Z)-octadecenoyl-CoA = 1'-[1,2-di-(9Z,12Z-octadecadienoyl)-sn-glycero-3-phospho]-3'-[1-(9Z,12Z-octadecadienoyl)-2-(9Z-octadecenoyl)-sn-glycero-3-phospho]-glycerol + CoA [RHEA:43676]
  1'-[1,2-di-(9Z,12Z-octadecadienoyl)-sn-glycero-3-phospho]-3'-[1-(9Z,12Z-octadecadienoyl)-sn-glycero-3-phospho]-glycerol + hexadecanoyl-CoA = 1'-[1,2-di-(9Z,12Z-octadecadienoyl)-sn-glycero-3-phospho]-3'-[1-(9Z,12Z-octadecadienoyl)-2-hexadecanoyl-sn-glycero-3-phospho]-glycerol + CoA [RHEA:43680]
Member: enoyl-CoA hydratase (EC 4.2.1.17); long-chain-3-hydroxyacyl-CoA dehydrogenase (EC 1.1.1.211). Genes: Hadha (A0A8D2HBS4)
  a (3S)-3-hydroxyacyl-CoA = a (2E)-enoyl-CoA + H2O [RHEA:16105]
  a 4-saturated-(3S)-3-hydroxyacyl-CoA = a (3E)-enoyl-CoA + H2O [RHEA:20724]
  (3S)-hydroxyhexadecanoyl-CoA + NAD(+) = 3-oxohexadecanoyl-CoA + NADH + H(+) [RHEA:31159]
  (3S)-hydroxydecanoyl-CoA + NAD(+) = 3-oxodecanoyl-CoA + NADH + H(+) [RHEA:31187]
  (3S)-hydroxyoctanoyl-CoA + NAD(+) = 3-oxooctanoyl-CoA + NADH + H(+) [RHEA:31195]
  (3S)-hydroxyhexadecanoyl-CoA = (2E)-hexadecenoyl-CoA + H2O [RHEA:31163]
  (3S)-hydroxytetradecanoyl-CoA + NAD(+) = 3-oxotetradecanoyl-CoA + NADH + H(+) [RHEA:31167]
  (3S)-hydroxyoctanoyl-CoA = (2E)-octenoyl-CoA + H2O [RHEA:31199]
  (3S)-3-hydroxydodecanoyl-CoA = (2E)-dodecenoyl-CoA + H2O [RHEA:31075]
  (3S)-3-hydroxydodecanoyl-CoA + NAD(+) = 3-oxododecanoyl-CoA + NADH + H(+) [RHEA:31179]
  1'-[1,2-di-(9Z,12Z-octadecadienoyl)-sn-glycero-3-phospho]-3'-[1-(9Z,12Z-octadecadienoyl)-sn-glycero-3-phospho]-glycerol + (9Z,12Z)-octadecadienoyl-CoA = 1',3'-bis-[1,2-di-(9Z,12Z-octadecadienoyl)-sn-glycero-3-phospho]-glycerol + CoA [RHEA:43672]
  1'-[1,2-di-(9Z,12Z-octadecadienoyl)-sn-glycero-3-phospho]-3'-[1-(9Z,12Z-octadecadienoyl)-sn-glycero-3-phospho]-glycerol + hexadecanoyl-CoA = 1'-[1,2-di-(9Z,12Z-octadecadienoyl)-sn-glycero-3-phospho]-3'-[1-(9Z,12Z-octadecadienoyl)-2-hexadecanoyl-sn-glycero-3-phospho]-glycerol + CoA [RHEA:43680]
  1'-[1,2-di-(9Z,12Z-octadecadienoyl)-sn-glycero-3-phospho]-3'-[1-(9Z,12Z-octadecadienoyl)-sn-glycero-3-phospho]-glycerol + (9Z)-octadecenoyl-CoA = 1'-[1,2-di-(9Z,12Z-octadecadienoyl)-sn-glycero-3-phospho]-3'-[1-(9Z,12Z-octadecadienoyl)-2-(9Z-octadecenoyl)-sn-glycero-3-phospho]-glycerol + CoA [RHEA:43676]
  a long-chain (3S)-3-hydroxy fatty acyl-CoA + NAD(+) = a long-chain 3-oxo-fatty acyl-CoA + NADH + H(+) [RHEA:52656]
Member: carnitine O-octanoyltransferase (EC 2.3.1.137). Genes: CROT (A0A8D2I9K6)
  octanoyl-CoA + (R)-carnitine = O-octanoyl-(R)-carnitine + CoA [RHEA:17177]
  4,8-dimethylnonanoyl-CoA + (R)-carnitine = O-4,8-dimethylnonanoyl-(R)-carnitine + CoA [RHEA:44860]
Member: palmitoyl-protein hydrolase (EC 3.1.2.22). Genes: CPT1C (A0A8D2HU69)
  S-hexadecanoyl-L-cysteinyl-[protein] + H2O = L-cysteinyl-[protein] + hexadecanoate + H(+) [RHEA:19233]
Member: enoyl-CoA hydratase 2 (EC 4.2.1.119); (3R)-hydroxyacyl-CoA dehydrogenase (EC 1.1.1.n12); 3alpha,7alpha,12alpha-trihydroxy-5beta-cholest-24-enoyl-CoA hydratase (EC 4.2.1.107). Genes: HSD17B4 (A0A8D2KPM1)
  a (3R)-3-hydroxyacyl-CoA = a (2E)-enoyl-CoA + H2O [RHEA:26526]
  a (3R)-3-hydroxyacyl-CoA + NAD(+) = a 3-oxoacyl-CoA + NADH + H(+) [RHEA:32711]
  (24R,25R)-3alpha,7alpha,12alpha,24-tetrahydroxy-5beta-cholestan-26-oyl-CoA = (24E)-3alpha,7alpha,12alpha-trihydroxy-5beta-cholest-24-en-26-oyl-CoA + H2O [RHEA:18933]
  (3R)-3-hydroxydecanoyl-CoA + NAD(+) = 3-oxodecanoyl-CoA + NADH + H(+) [RHEA:45832]
  (2E)-hexadecenedioyl-CoA + H2O = (3R)-hydroxyhexadecanedioyl-CoA [RHEA:40255]
  (3R)-hydroxyhexadecanoyl-CoA + NAD(+) = 3-oxohexadecanoyl-CoA + NADH + H(+) [RHEA:40243]
  (3R)-3-hydroxydecanoyl-CoA = (2E)-decenoyl-CoA + H2O [RHEA:45992]
  (3R)-hydroxyoctanoyl-CoA + NAD(+) = 3-oxooctanoyl-CoA + NADH + H(+) [RHEA:40191]
  (3R)-hydroxyhexadecanedioyl-CoA + NAD(+) = 3-oxohexadecanedioyl-CoA + NADH + H(+) [RHEA:40263]
  (2E)-octenoyl-CoA + H2O = (3R)-hydroxyoctanoyl-CoA [RHEA:40187]
  (24R,25R)-3alpha,7alpha,12alpha,24-tetrahydroxy-5beta-cholestan-26-oyl-CoA + NAD(+) = 3alpha,7alpha,12alpha-trihydroxy-24-oxo-5beta-cholestan-26-oyl-CoA + NADH + H(+) [RHEA:47088]
  (3R)-hydroxyhexadecanoyl-CoA = (2E)-hexadecenoyl-CoA + H2O [RHEA:39159]
Member: enoyl-CoA hydratase 2 (EC 4.2.1.119); (3R)-hydroxyacyl-CoA dehydrogenase (EC 1.1.1.n12); 3alpha,7alpha,12alpha-trihydroxy-5beta-cholest-24-enoyl-CoA hydratase (EC 4.2.1.107). Genes: HSD17B4 (A0A8D2IKA2)
  a (3R)-3-hydroxyacyl-CoA = a (2E)-enoyl-CoA + H2O [RHEA:26526]
  a (3R)-3-hydroxyacyl-CoA + NAD(+) = a 3-oxoacyl-CoA + NADH + H(+) [RHEA:32711]
  (24R,25R)-3alpha,7alpha,12alpha,24-tetrahydroxy-5beta-cholestan-26-oyl-CoA + NAD(+) = 3alpha,7alpha,12alpha-trihydroxy-24-oxo-5beta-cholestan-26-oyl-CoA + NADH + H(+) [RHEA:47088]
  (3R)-hydroxyhexadecanoyl-CoA = (2E)-hexadecenoyl-CoA + H2O [RHEA:39159]
  (3R)-3-hydroxydecanoyl-CoA = (2E)-decenoyl-CoA + H2O [RHEA:45992]
  (3R)-hydroxyoctanoyl-CoA + NAD(+) = 3-oxooctanoyl-CoA + NADH + H(+) [RHEA:40191]
  (2E)-octenoyl-CoA + H2O = (3R)-hydroxyoctanoyl-CoA [RHEA:40187]
  (3R)-hydroxyhexadecanoyl-CoA + NAD(+) = 3-oxohexadecanoyl-CoA + NADH + H(+) [RHEA:40243]
  (3R)-3-hydroxydecanoyl-CoA + NAD(+) = 3-oxodecanoyl-CoA + NADH + H(+) [RHEA:45832]
  (2E)-hexadecenedioyl-CoA + H2O = (3R)-hydroxyhexadecanedioyl-CoA [RHEA:40255]
  (3R)-hydroxyhexadecanedioyl-CoA + NAD(+) = 3-oxohexadecanedioyl-CoA + NADH + H(+) [RHEA:40263]
  (24R,25R)-3alpha,7alpha,12alpha,24-tetrahydroxy-5beta-cholestan-26-oyl-CoA = (24E)-3alpha,7alpha,12alpha-trihydroxy-5beta-cholest-24-en-26-oyl-CoA + H2O [RHEA:18933]
Member: enoyl-CoA hydratase 2 (EC 4.2.1.119); (3R)-hydroxyacyl-CoA dehydrogenase (EC 1.1.1.n12); 3alpha,7alpha,12alpha-trihydroxy-5beta-cholest-24-enoyl-CoA hydratase (EC 4.2.1.107). Genes: HSD17B4 (A0A8D2IKT3)
  a (3R)-3-hydroxyacyl-CoA = a (2E)-enoyl-CoA + H2O [RHEA:26526]
  a (3R)-3-hydroxyacyl-CoA + NAD(+) = a 3-oxoacyl-CoA + NADH + H(+) [RHEA:32711]
  (24R,25R)-3alpha,7alpha,12alpha,24-tetrahydroxy-5beta-cholestan-26-oyl-CoA + NAD(+) = 3alpha,7alpha,12alpha-trihydroxy-24-oxo-5beta-cholestan-26-oyl-CoA + NADH + H(+) [RHEA:47088]
  (2E)-hexadecenedioyl-CoA + H2O = (3R)-hydroxyhexadecanedioyl-CoA [RHEA:40255]
  (3R)-hydroxyhexadecanoyl-CoA + NAD(+) = 3-oxohexadecanoyl-CoA + NADH + H(+) [RHEA:40243]
  (3R)-hydroxyhexadecanedioyl-CoA + NAD(+) = 3-oxohexadecanedioyl-CoA + NADH + H(+) [RHEA:40263]
  (3R)-hydroxyhexadecanoyl-CoA = (2E)-hexadecenoyl-CoA + H2O [RHEA:39159]
  (2E)-octenoyl-CoA + H2O = (3R)-hydroxyoctanoyl-CoA [RHEA:40187]
  (3R)-3-hydroxydecanoyl-CoA + NAD(+) = 3-oxodecanoyl-CoA + NADH + H(+) [RHEA:45832]
  (3R)-3-hydroxydecanoyl-CoA = (2E)-decenoyl-CoA + H2O [RHEA:45992]
  (3R)-hydroxyoctanoyl-CoA + NAD(+) = 3-oxooctanoyl-CoA + NADH + H(+) [RHEA:40191]
  (24R,25R)-3alpha,7alpha,12alpha,24-tetrahydroxy-5beta-cholestan-26-oyl-CoA = (24E)-3alpha,7alpha,12alpha-trihydroxy-5beta-cholest-24-en-26-oyl-CoA + H2O [RHEA:18933]
Member. Genes: Q2LDJ9
  4,8-dimethylnonanoyl-CoA + (R)-carnitine = O-4,8-dimethylnonanoyl-(R)-carnitine + CoA [RHEA:44860]
Member. Genes: ECH1 (A0A8D2HHY4)
  (3E,5Z,8Z,11Z,14Z)-eicosapentaenoyl-CoA = (2E,4E,8Z,11Z,14Z)-eicosapentaenoyl-CoA [RHEA:45224]
  (3E,5Z)-octadienoyl-CoA = (2E,4E)-octadienoyl-CoA [RHEA:45244]
